Organism: Rhagologus leucostigma. Proteins placed by automatic annotation (unreviewed entries).

Member: palmitoyl-CoA hydrolase (EC 3.1.2.2). Genes: Acot11 (RHALEU_R12344, A0A7K8BYY3)
  hexadecanoyl-CoA + H2O = hexadecanoate + CoA + H(+) [RHEA:16645]
  tetradecanoyl-CoA + H2O = tetradecanoate + CoA + H(+) [RHEA:40119]
  dodecanoyl-CoA + H2O = dodecanoate + CoA + H(+) [RHEA:30135]
  butanoyl-CoA + H2O = butanoate + CoA + H(+) [RHEA:40111]
Other members. Genes: Tmem189 (RHALEU_R03227, A0A7K8CDG2)

Pathway: fatty acid metabolism (lipid metabolism) in Rhagologus leucostigma.
